A KEGG organism pathway
Organism: Deinococcus actinosclerus (Prokaryotes > Bacteria > Deinococcota > Deinococcus)
Projected from a reference pathway through KEGG orthologs, so not all of it need apply to this organism.

Reactions:
  L-Gulonate <=> L-Gulono-1,4-lactone. L-Gulono-1,4-lactone + H2O <=> L-Gulonate (R02933, EC 3.1.1.17). Catalysed by gluconolactonase: AUC44_14435.
  D-Glucuronolactone <=> D-Glucarate. D-Glucuronolactone + NAD+ + 2 H2O <=> D-Glucarate + NADH + H+ (R02957, EC 1.2.1.3). Catalysed by aldehyde dehydrogenase (NAD+): AUC44_14275.
  2,5-Dioxopentanoate <=> 2-Oxoglutarate. 2,5-Dioxopentanoate + NADP+ + H2O <=> 2-Oxoglutarate + NADPH + H+ (R00264, EC 1.2.1.3). Catalysed by aldehyde dehydrogenase (NAD+): AUC44_14275.

The pathway described above: Ascorbate and aldarate metabolism - Deinococcus actinosclerus
KEGG pathway dab00053
Class: Metabolism > Carbohydrate metabolism
